Hydrolases: acting on carbon-carbon bonds (EC 3.7) in the metabolic network rhea_PHANO of Phaeosphaeria nodorum (strain SN15 / ATCC MYA-4574 / FGSC 10173) (Glume blotch fungus) (Parastagonospora nodorum)

- kynureninase: L-alanine + 3-hydroxyanthranilate + H(+) <=> 3-hydroxy-L-kynurenine + H2O [generic compartment 1]. Genes: SNOG_08382 or SNOG_02814. EC 3.7.1.3
- kynureninase: L-alanine + anthranilate + H(+) <=> L-kynurenine + H2O [generic compartment 1]. Genes: SNOG_08382 or SNOG_02814. EC 3.7.1.3
